Carbohydrate metabolism > nucleotide sugar biosynthesis > UDP-D-xylose biosynthesis
Cardamine hirsuta, MapMan bin assignment (PLAZA 5.0)

Identifier: 3.13.5
Parent bin: Carbohydrate metabolism > nucleotide sugar biosynthesis
Child terms with annotated genes: Carbohydrate metabolism > nucleotide sugar biosynthesis > UDP-D-xylose biosynthesis > UDP-D-glucuronic acid decarboxylase (8); Carbohydrate metabolism > nucleotide sugar biosynthesis > UDP-D-xylose biosynthesis > UDP-D-apiose / UPD-D-xylose synthetase (2)

Carbohydrate metabolism > nucleotide sugar biosynthesis > UDP-D-xylose biosynthesis > UDP-D-glucuronic acid decarboxylase (8):
CARHR121880, CARHR121890, CARHR143050, CARHR154860, CARHR163420, CARHR163430, CARHR173100, CARHR285630

Carbohydrate metabolism > nucleotide sugar biosynthesis > UDP-D-xylose biosynthesis > UDP-D-apiose / UPD-D-xylose synthetase (2):
CARHR120550, CARHR008030
